Organism: Acidovorax kalamii. Proteins placed by automatic annotation (unreviewed entries).

Sub-pathway: UMP from uracil
Step 1 of 1: uracil phosphoribosyltransferase (EC 2.4.2.9). Genes: upp (CBY09_18745, A0A235EIH2)
  UMP + diphosphate = 5-phospho-alpha-D-ribose 1-diphosphate + uracil [RHEA:13017]

Pathway: UMP biosynthesis via salvage pathway (pyrimidine metabolism) in Acidovorax kalamii.
